Glycerophospholipid metabolism in Faecalibacillus intestinalis
Subsystem of 1982626.4 (emmamglass/ProbioticsAndWomensHealth), a genome-scale metabolic model of Faecalibacillus intestinalis. It holds 11 reactions and 18 genes.
The model file names no subsystems; reactions are grouped by the subsystem or pathway that their identifiers have in BiGG, VMH, KEGG or MetaCyc, so a group may be only a fragment of its pathway.
Identifiers like erm:EYR00_13320 are KEGG genes, often of other species, which seem to stand in for this genome's matching genes.

- Glycerophosphoethanolamine + H2O → Glycerol-3-phosphate + Aminoethanol + H+ in the cytosol. Glycerophosphodiester phosphodiesterase (Glycerophosphoethanolamine) (EC 3.1.4.2, 3.1.4.46), encoded by erm:EYR00_13320 or run:DR864_12175.
- CTP + Glycerol-3-phosphate ⇌ CDPglycerol + PPi in the cytosol. CTP:sn-glycerol-3-phosphate cytidylyltransferase (EC 2.7.7.39), encoded by erm:EYR00_06695.
- Glycerol-3-phosphate + CDP-diacylglycerol ⇌ CMP + H+ + Phosphatidylglycerophosphate in the cytosol. CDPdiacylglycerol:sn-glycerol-3-phosphate 3-phosphatidyltransferase (EC 2.7.8.5), encoded by erm:EYR00_05260.
- Phosphatidylglycerophosphate + H2O ⇌ Phosphate + Phosphatidylglycerol in the cytosol. Phosphatidylglycerophosphate phosphohydrolase (EC 3.1.3.27), encoded by pvo:PVOR_22114 or spj:MGAS2096_Spy1585 or soz:Spy49_1433c.
- CDP-diacylglycerol + Phosphatidylglycerol ⇌ Cardiolipin + CMP + H+ in the cytosol. Cdp-Diacylglycerol:Phosphatidylglycerol 3-Phosphatidyltransferase (EC 2.7.8.-), encoded by erm:EYR00_04485 or ere:EUBREC_3482.
- 2 Phosphatidylglycerol ⇌ Glycerol + Cardiolipin in the cytosol. cardiolipin synthase (EC 2.7.8.-), encoded by erm:EYR00_02300 or anr:Ana3638_18280 or caba:SBC2_45820 or xph:XppCFBP6546_13635 or mlt:VC82_191.
- NAD + Glycerol-3-phosphate ⇌ NADH + H+ + Glycerone-phosphate in the cytosol. 1.1.1.8-RXN (EC 1.1.1.94), encoded by ebm:SG0102_21860.
- NADP + Glycerol-3-phosphate ⇌ NADPH + H+ + Glycerone-phosphate in the cytosol. Glycerol-3-Phosphate Dehydrogenase (Nad(P)+)-(Nadp) (EC 1.1.1.94), encoded by ebm:SG0102_21860.
- Glycerophosphocholine + H2O → Choline + H+ + Glycerol-3-phosphate in the cytosol. Sn-Glycero-3-Phosphocholine Glycerophosphohydrolase (EC 3.1.4.2, 3.1.4.46), encoded by erm:EYR00_13320 or run:DR864_12175.
- CTP + 1,2-diacyl-sn-glycerol 3-phosphate ⇌ PPi + CDP-diacylglycerol in the cytosol. CTP:phosphatidate cytidyltransferase (EC 2.7.7.41), encoded by erm:EYR00_07375.
- ps_BS + H+ ⇌ Phosphatidylethanolamine + CO2 in the cytosol. Phsophatidyl-L-serine carboxy-lyase (EC 4.1.1.65), encoded by erm:EYR00_01345 or lwl:FHG68_12300.

Genes: erm:EYR00_04485, ere:EUBREC_3482, erm:EYR00_13320, run:DR864_12175, erm:EYR00_02300, anr:Ana3638_18280, caba:SBC2_45820, xph:XppCFBP6546_13635, mlt:VC82_191, pvo:PVOR_22114, spj:MGAS2096_Spy1585, soz:Spy49_1433c, erm:EYR00_07375, erm:EYR00_06695, erm:EYR00_05260, ebm:SG0102_21860, erm:EYR00_01345, lwl:FHG68_12300